Organism: Magnetospirillum moscoviense. Proteins placed by automatic annotation (unreviewed entries).

Sub-pathway: 2-hydroxy-3-oxobutyl phosphate from D-ribulose 5-phosphate
Step 1 of 1: 3,4-dihydroxy-2-butanone-4-phosphate synthase (EC 4.1.99.12). Genes: ribB (A6A05_12120, A0A178MP99)
  D-ribulose 5-phosphate = (2S)-2-hydroxy-3-oxobutyl phosphate + formate + H(+) [RHEA:18457]

Sub-pathway: 5-amino-6-(D-ribitylamino)uracil from GTP
Step 1 of 4: GTP cyclohydrolase II (EC 3.5.4.25). Genes: ribA (A6A05_09985, A0A178MVP5)
  GTP + 4 H2O = 2,5-diamino-6-hydroxy-4-(5-phosphoribosylamino)-pyrimidine + formate + 2 phosphate + 3 H(+) [RHEA:23704]
Step 2 of 4: diaminohydroxyphosphoribosylaminopyrimidine deaminase (EC 3.5.4.26); 5-amino-6-(5-phosphoribosylamino)uracil reductase (EC 1.1.1.193). Genes: A6A05_12110 (A0A178MR83)
  2,5-diamino-6-hydroxy-4-(5-phosphoribosylamino)-pyrimidine + H2O + H(+) = 5-amino-6-(5-phospho-D-ribosylamino)uracil + NH4(+) [RHEA:21868]
  5-amino-6-(5-phospho-D-ribitylamino)uracil + NADP(+) = 5-amino-6-(5-phospho-D-ribosylamino)uracil + NADPH + H(+) [RHEA:17845]

Sub-pathway: riboflavin from 2-hydroxy-3-oxobutyl phosphate and 5-amino-6-(D-ribitylamino)uracil
Step 1 of 2: 6,7-dimethyl-8-ribityllumazine synthase (EC 2.5.1.78). Genes: A6A05_12125 (A0A178MRF9)
  (2S)-2-hydroxy-3-oxobutyl phosphate + 5-amino-6-(D-ribitylamino)uracil = 6,7-dimethyl-8-(1-D-ribityl)lumazine + phosphate + 2 H2O + H(+) [RHEA:26152]

Pathway: riboflavin biosynthesis (cofactor biosynthesis) in Magnetospirillum moscoviense.
